A KEGG organism pathway
Organism: Acipenser ruthenus (sterlet) (Eukaryotes > Animals > Fishes > other Actinopterygii)
The steps and any description are KEGG's general ones. This genome's genes are matched to them by orthology.

[Reaction sequence 1]
1) L-Tyrosine => 3-(4-Hydroxyphenyl)pyruvate. L-Tyrosine + 2-Oxoglutarate <=> 3-(4-Hydroxyphenyl)pyruvate + L-Glutamate (R00734, EC 2.6.1.1, 2.6.1.5). Catalysed by tyrosine aminotransferase: tat (117425437), 117424131; aspartate aminotransferase, cytoplasmic: 117968936, 117397717, got1 (117415887), 117417651; aspartate aminotransferase, mitochondrial: 117425021. Alternatively: L-Tyrosine + H2O + Oxygen <=> 3-(4-Hydroxyphenyl)pyruvate + Ammonia + Hydrogen peroxide (R00729, EC 1.4.3.2). Catalysed by L-amino-acid oxidase: 117397368, 117422133, 117422222, 117397171.
2) 3-(4-Hydroxyphenyl)pyruvate => Homogentisate. 3-(4-Hydroxyphenyl)pyruvate + Oxygen <=> Homogentisate + CO2 (R02521, EC 1.13.11.27). Catalysed by 4-hydroxyphenylpyruvate dioxygenase: 117973262, 117427663, 117429876.
3) Homogentisate => 4-Maleylacetoacetate. Homogentisate + Oxygen <=> 4-Maleylacetoacetate (R02519, EC 1.13.11.5). Catalysed by homogentisate 1,2-dioxygenase: 117972906, 117405197.
4) 4-Maleylacetoacetate <=> 4-Fumarylacetoacetate (R03181, EC 5.2.1.2). Catalysed by maleylacetoacetate isomerase: 117417315, 117422173.
5) 4-Fumarylacetoacetate => Acetoacetate + Fumarate. Acetoacetate + Fumarate <=> 4-Fumarylacetoacetate + H2O (R01364, EC 3.7.1.2). Catalysed by fumarylacetoacetase: 117429856, 117428510.

[Reaction sequence 2]
1) L-Tyrosine => 3,4-Dihydroxy-L-phenylalanine. L-Tyrosine + Oxygen <=> 3,4-Dihydroxy-L-phenylalanine + H2O (R00731, EC 1.14.18.1). Catalysed by tyrosinase: 117406512, 117404921, 117965811, 117405438, 117414286. Alternatively: Tetrahydrobiopterin + L-Tyrosine + Oxygen <=> 3,4-Dihydroxy-L-phenylalanine + Dihydrobiopterin + H2O (R01815, EC 1.14.16.2). Catalysed by tyrosine 3-monooxygenase: th2 (117415781), 117435126, 117432410.
2) 3,4-Dihydroxy-L-phenylalanine => Dopamine. 3,4-Dihydroxy-L-phenylalanine <=> Dopamine + CO2 (R02080, EC 4.1.1.28). Catalysed by aromatic-L-amino-acid/L-tryptophan decarboxylase: 117435476, 117400633.
3) Dopamine => L-Noradrenaline. Dopamine + 2 Ascorbate + Oxygen <=> L-Noradrenaline + 2 Monodehydroascorbate + H2O (R02535, EC 1.14.17.1). Catalysed by dopamine beta-monooxygenase: dbh (117422501).
4) L-Noradrenaline => L-Adrenaline. S-Adenosyl-L-methionine + L-Noradrenaline <=> S-Adenosyl-L-homocysteine + L-Adrenaline (R02533, EC 2.1.1.28). Catalysed by phenylethanolamine N-methyltransferase: 117435192.

[Reaction sequence 3]
1) L-Tyrosine => 3-Iodo-L-tyrosine. Hydroiodic acid + 3-Iodo-L-tyrosine <=> Iodine + L-Tyrosine (R03539, EC 1.11.1.8). Catalysed by thyroid peroxidase: tpo (117411246), epx (117432329).
2) 3-Iodo-L-tyrosine => 3,5-Diiodo-L-tyrosine. Hydroiodic acid + 3,5-Diiodo-L-tyrosine <=> 3-Iodo-L-tyrosine + Iodine (R03973, EC 1.11.1.8). Catalysed by thyroid peroxidase: tpo, epx.
3) 3,5-Diiodo-L-tyrosine => Triiodothyronine. 3-Iodo-L-tyrosine + 3,5-Diiodo-L-tyrosine + Hydrogen peroxide <=> Triiodothyronine + Dehydroalanine + 2 H2O (R03953, EC 1.11.1.8). Catalysed by thyroid peroxidase: tpo, epx.
4) From the product of step 2: 3,5-Diiodo-L-tyrosine => Thyroxine. 2 3,5-Diiodo-L-tyrosine + Hydrogen peroxide <=> Thyroxine + Dehydroalanine + 2 H2O (R03208, EC 1.11.1.8). Catalysed by thyroid peroxidase: tpo, epx.

[Further reactions]
3,4-Dihydroxyphenylacetaldehyde => 3,4-Dihydroxyphenylacetate. 3,4-Dihydroxyphenylacetaldehyde + NAD+ + H2O <=> 3,4-Dihydroxyphenylacetate + NADH + H+ (R03300, EC 1.2.1.5). Catalysed by aldehyde dehydrogenase (NAD(P)+): aldh3b1 (117410056), 117427066, 117427609.
3,4-Dihydroxyphenylacetate => Homovanillate. S-Adenosyl-L-methionine + 3,4-Dihydroxyphenylacetate <=> S-Adenosyl-L-homocysteine + Homovanillate (R03304, EC 2.1.1.6). Catalysed by catechol O-methyltransferase: 117972632, 117426865, 117405881, 117428389, 117964623, comta (117401799), 117431088.
3,4-Dihydroxyphenylacetaldehyde => 3,4-Dihydroxyphenylacetate. 3,4-Dihydroxyphenylacetaldehyde + NADP+ + H2O <=> 3,4-Dihydroxyphenylacetate + NADPH + H+ (R03302, EC 1.2.1.5). Catalysed by aldehyde dehydrogenase (NAD(P)+): aldh3b1, 117427066, 117427609.
L-Dopachrome <=> 5,6-Dihydroxyindole-2-carboxylate (R03673, EC 5.3.3.12). Catalysed by dopachrome tautomerase: dct (117406809).
5,6-Dihydroxyindole-2-carboxylate => 5,6-Indolequinone-2-carboxylic acid. 2 5,6-Dihydroxyindole-2-carboxylate + Oxygen <=> 2 5,6-Indolequinone-2-carboxylic acid + 2 H2O (R08965, EC 1.14.18.-). Catalysed by tyrosinase-related protein 1: 117408362, 117420963.
5,6-Dihydroxyindole => Indole-5,6-quinone. 2 5,6-Dihydroxyindole + Oxygen <=> 2 Indole-5,6-quinone + 2 H2O (R04884, EC 1.14.18.1). Catalysed by tyrosinase: 117406512, 117404921, 117965811, 117405438, 117414286.
L-Tyrosine => Tyramine. L-Tyrosine <=> Tyramine + CO2 (R00736, EC 4.1.1.28). Catalysed by aromatic-L-amino-acid/L-tryptophan decarboxylase: 117435476, 117400633.
Tyramine => 4-Hydroxyphenylacetaldehyde. Tyramine + H2O + Oxygen <=> 4-Hydroxyphenylacetaldehyde + Ammonia + Hydrogen peroxide (R02382, EC 1.4.3.4). Catalysed by monoamine oxidase: maoa (117407136), 117430315.
4-Hydroxyphenylacetaldehyde <=> 4-Hydroxyphenylacetate. 4-Hydroxyphenylacetaldehyde + NAD+ + H2O <=> 4-Hydroxyphenylacetate + NADH + H+ (R02695, EC 1.2.1.5). Catalysed by aldehyde dehydrogenase (NAD(P)+): aldh3b1, 117427066, 117427609.
3-Fumarylpyruvate => Pyruvate + Fumarate. 3-Fumarylpyruvate + H2O <=> Fumarate + Pyruvate (R01085, EC 3.7.1.5). Catalysed by acylpyruvate hydrolase: fahd1 (117418008), 117431732.
Gentisate aldehyde => 2,5-Dihydroxybenzoate. 2,5-Dihydroxybenzoate + Hydrogen peroxide <=> Gentisate aldehyde + Oxygen + H2O (R02657, EC 1.2.3.1). Catalysed by aldehyde oxidase: aox5 (117402944).
4-Hydroxyphenylacetaldehyde <=> 4-Hydroxyphenylacetate. 4-Hydroxyphenylacetaldehyde + NADP+ + H2O <=> 4-Hydroxyphenylacetate + NADPH + H+ (R02697, EC 1.2.1.5). Catalysed by aldehyde dehydrogenase (NAD(P)+): aldh3b1, 117427066, 117427609.
L-Tyrosine => Dopaquinone. 3,4-Dihydroxy-L-phenylalanine + L-Tyrosine + Oxygen <=> Dopaquinone + 3,4-Dihydroxy-L-phenylalanine + H2O (R02078, EC 1.14.18.1). Catalysed by tyrosinase: 117406512, 117404921, 117965811, 117405438, 117414286.
3-(4-Hydroxyphenyl)pyruvate <=> 2-Hydroxy-3-(4-hydroxyphenyl)propenoate (R03342, EC 5.3.2.1). Catalysed by phenylpyruvate tautomerase: 117426147, 117428476.
Dopamine => 3,4-Dihydroxyphenylacetaldehyde. Dopamine + H2O + Oxygen <=> 3,4-Dihydroxyphenylacetaldehyde + Ammonia + Hydrogen peroxide (R04300, EC 1.4.3.4). Catalysed by monoamine oxidase: maoa, 117430315.
Dopamine => 3-Methoxytyramine. S-Adenosyl-L-methionine + Dopamine <=> S-Adenosyl-L-homocysteine + 3-Methoxytyramine (R04301, EC 2.1.1.6). Catalysed by catechol O-methyltransferase: 117972632, 117426865, 117405881, 117428389, 117964623, comta, 117431088.
3-Methoxytyramine => 3-Methoxy-4-hydroxyphenylacetaldehyde. 3-Methoxytyramine + H2O + Oxygen <=> 3-Methoxy-4-hydroxyphenylacetaldehyde + Hydrogen peroxide + Ammonia (R04890, EC 1.4.3.4). Catalysed by monoamine oxidase: maoa, 117430315.
3-Methoxy-4-hydroxyphenylacetaldehyde => Homovanillate. 3-Methoxy-4-hydroxyphenylacetaldehyde + NAD+ + H2O <=> Homovanillate + NADH + H+ (R04888, EC 1.2.1.5). Catalysed by aldehyde dehydrogenase (NAD(P)+): aldh3b1, 117427066, 117427609.
3-Methoxy-4-hydroxyphenylacetaldehyde => Homovanillate. 3-Methoxy-4-hydroxyphenylacetaldehyde + NADP+ + H2O <=> Homovanillate + NADPH + H+ (R04889, EC 1.2.1.5). Catalysed by aldehyde dehydrogenase (NAD(P)+): aldh3b1, 117427066, 117427609.
L-Noradrenaline => 3,4-Dihydroxymandelaldehyde. L-Noradrenaline + H2O + Oxygen <=> 3,4-Dihydroxymandelaldehyde + Ammonia + Hydrogen peroxide (R02532, EC 1.4.3.4). Catalysed by monoamine oxidase: maoa, 117430315.
3,4-Dihydroxymandelaldehyde <=> 3,4-Dihydroxymandelate. 3,4-Dihydroxymandelaldehyde + NAD+ + H2O <=> 3,4-Dihydroxymandelate + NADH + H+ (R04882, EC 1.2.1.5). Catalysed by aldehyde dehydrogenase (NAD(P)+): aldh3b1, 117427066, 117427609.
3,4-Dihydroxymandelate <=> 3-Methoxy-4-hydroxymandelate. S-Adenosyl-L-methionine + 3,4-Dihydroxymandelate <=> S-Adenosyl-L-homocysteine + 3-Methoxy-4-hydroxymandelate (R04887, EC 2.1.1.6). Catalysed by catechol O-methyltransferase: 117972632, 117426865, 117405881, 117428389, 117964623, comta, 117431088.
3,4-Dihydroxymandelaldehyde <=> 3,4-Dihydroxymandelate. 3,4-Dihydroxymandelaldehyde + NADP+ + H2O <=> 3,4-Dihydroxymandelate + NADPH + H+ (R04883, EC 1.2.1.5). Catalysed by aldehyde dehydrogenase (NAD(P)+): aldh3b1, 117427066, 117427609.
L-Noradrenaline => L-Normetanephrine. S-Adenosyl-L-methionine + L-Noradrenaline <=> S-Adenosyl-L-homocysteine + L-Normetanephrine (R02534, EC 2.1.1.6). Catalysed by catechol O-methyltransferase: 117972632, 117426865, 117405881, 117428389, 117964623, comta, 117431088.
L-Normetanephrine => 3-Methoxy-4-hydroxyphenylglycolaldehyde. L-Normetanephrine + H2O + Oxygen <=> 3-Methoxy-4-hydroxyphenylglycolaldehyde + Ammonia + Hydrogen peroxide (R04893, EC 1.4.3.4). Catalysed by monoamine oxidase: maoa, 117430315.
3-Methoxy-4-hydroxyphenylglycolaldehyde => 3-Methoxy-4-hydroxymandelate. 3-Methoxy-4-hydroxyphenylglycolaldehyde + NAD+ + H2O <=> 3-Methoxy-4-hydroxymandelate + NADH + H+ (R04891, EC 1.2.1.5). Catalysed by aldehyde dehydrogenase (NAD(P)+): aldh3b1, 117427066, 117427609.
3-Methoxy-4-hydroxyphenylglycolaldehyde => 3-Methoxy-4-hydroxymandelate. 3-Methoxy-4-hydroxyphenylglycolaldehyde + NADP+ + H2O <=> 3-Methoxy-4-hydroxymandelate + NADPH + H+ (R04892, EC 1.2.1.5). Catalysed by aldehyde dehydrogenase (NAD(P)+): aldh3b1, 117427066, 117427609.
L-Adrenaline => 3,4-Dihydroxymandelaldehyde. L-Adrenaline + H2O + Oxygen <=> 3,4-Dihydroxymandelaldehyde + Methylamine + Hydrogen peroxide (R02919, EC 1.4.3.4). Catalysed by monoamine oxidase: maoa, 117430315.
L-Adrenaline => L-Metanephrine. S-Adenosyl-L-methionine + L-Adrenaline <=> S-Adenosyl-L-homocysteine + L-Metanephrine (R02920, EC 2.1.1.6). Catalysed by catechol O-methyltransferase: 117972632, 117426865, 117405881, 117428389, 117964623, comta, 117431088.
L-Metanephrine => 3-Methoxy-4-hydroxyphenylglycolaldehyde. L-Metanephrine + H2O + Oxygen <=> 3-Methoxy-4-hydroxyphenylglycolaldehyde + Hydrogen peroxide + Methylamine (R04894, EC 1.4.3.4). Catalysed by monoamine oxidase: maoa, 117430315.
3,4-Dihydroxyphenylethyleneglycol <=> 3,4-Dihydroxymandelaldehyde. 3,4-Dihydroxyphenylethyleneglycol + NAD+ <=> 3,4-Dihydroxymandelaldehyde + NADH + H+ (R04880, EC 1.1.1.1). Catalysed by S-(hydroxymethyl)glutathione dehydrogenase / alcohol dehydrogenase: 117420700, 117962758, 117972433, 117408703, 117420552, 117420553, 117420756, 117421376.
3,4-Dihydroxyphenylethyleneglycol => 3-Methoxy-4-hydroxyphenylethyleneglycol. S-Adenosyl-L-methionine + 3,4-Dihydroxyphenylethyleneglycol <=> S-Adenosyl-L-homocysteine + 3-Methoxy-4-hydroxyphenylethyleneglycol (R04881, EC 2.1.1.6). Catalysed by catechol O-methyltransferase: 117972632, 117426865, 117405881, 117428389, 117964623, comta, 117431088.

[Compounds on the reference map, across all species]
Pyruvate; Succinate; L-Tyrosine; Fumarate; Phenol; Acetoacetate; Succinate semialdehyde; 3,4-Dihydroxy-L-phenylalanine; Tyramine; Hydroquinone; Homogentisate; L-Noradrenaline; 2,5-Dihydroxybenzoate; 4-Hydroxyphenylacetate; L-Adrenaline; 4-Coumarate; Dopaquinone; 4-Maleylacetoacetate; 3,5-Diiodo-L-tyrosine; 4-Fumarylacetoacetate; 3,4-Dihydroxyphenylacetate; 3-(4-Hydroxyphenyl)pyruvate; Maleic acid; L-Dopachrome; Thyroxine; Rosmarinate; Maleylpyruvate; N-Methyltyramine; Triiodothyronine; 3-Fumarylpyruvate; 3-Iodo-L-tyrosine; 2-Oxohept-3-enedioate; 4-Chlorophenylacetate; Dopamine; 4-Hydroxyphenylacetaldehyde; (R)-3-(4-Hydroxyphenyl)lactate; 3,4-Dihydroxyphenylacetaldehyde; 3-(3,4-Dihydroxyphenyl)pyruvate; 5-Carboxy-2-oxohept-3-enedioate; 5,6-Dihydroxyindole-2-carboxylate; 5-Carboxymethyl-2-hydroxymuconate; 3-Amino-3-(4-hydroxyphenyl)propanoate; 2-Hydroxy-5-carboxymethylmuconate semialdehyde; 4-(L-Alanin-3-yl)-2-hydroxy-cis,cis-muconate 6-semialdehyde; 5-(L-Alanin-3-yl)-2-hydroxy-cis,cis-muconate 6-semialdehyde; 4-Hydroxyphenylacetyl-CoA; 2-Hydroxy-3-(4-hydroxyphenyl)propenoate; 3,4-Dihydroxyphenylethyleneglycol; 3,4-Dihydroxymandelaldehyde; 5,6-Dihydroxyindole; Indole-5,6-quinone; 3,4-Dihydroxymandelate; 3-Methoxy-4-hydroxyphenylacetaldehyde; Homovanillate; 3-Methoxy-4-hydroxyphenylglycolaldehyde; 3-Methoxy-4-hydroxymandelate; Gentisate aldehyde; 3-Methoxytyramine; L-Metanephrine; L-Normetanephrine; 3-Hydroxyphenylacetate; 3-Methoxy-4-hydroxyphenylethyleneglycol; 4-Hydroxyphenylacetylglutamic acid; p-Hydroxyphenylacetylglycine; 2-Hydroxyhepta-2,4-dienedioate; 2-Carboxy-2,3-dihydro-5,6-dihydroxyindole; 4-Hydroxyphenylethanol; Salidroside; Stizolobate; Stizolobinate; Hordenine; 2,4-Dihydroxyhept-2-enedioate; 3,4-Dihydroxyphenylpropanoate; Cysteinyldopa; Phaeomelanin; Eumelanin; 5,6-Indolequinone-2-carboxylic acid; (R)-3-(3,4-Dihydroxyphenyl)lactate

The pathway described above: Tyrosine metabolism - Acipenser ruthenus (sterlet)
KEGG pathway arut00350
Class: Metabolism > Amino acid metabolism

[Modules complete in this genome]
Thyroid hormone biosynthesis, tyrosine => triiodothyronine/thyroxine (M00043)
Catecholamine biosynthesis, tyrosine => dopamine => noradrenaline => adrenaline (M00042)
Tyrosine degradation, tyrosine => homogentisate (M00044)

[Related pathways]
Citrate cycle (TCA cycle); Phenylalanine metabolism; Phenylalanine, tyrosine and tryptophan biosynthesis; Pyruvate metabolism; Butanoate metabolism
